Pathway: Integrated stress response (ISR) signaling pathway - Atopobium sp. oral taxon 416
KEGG pathway atb04156
Organism: Atopobium sp. oral taxon 416 (Prokaryotes > Bacteria > Actinomycetota > Atopobium)
Derived from the reference map by orthology, which does not show that the pathway is active here.
Class: Cellular Processes > Cell growth and death

[Genes]
* htpG (J4859_05625): molecular chaperone HtpG [K04079]
* J4859_01220: tRNA-Met [K14230]
* J4859_03510: tRNA-Met [K14230]
* J4859_04570: tRNA-Ile [K14230]
* J4859_09255: tRNA-Ile [K14230]
* dnaK (J4859_15295): molecular chaperone DnaK [K04043]
* groL (J4859_14130): chaperonin GroEL [K04077; EC 5.6.1.7]
